Organism: Prevotella micans F0438. Proteins placed by automatic annotation (unreviewed entries).

Other members. Genes: lspA (HMPREF9140_01142, H1Q2K4)

Pathway: lipoprotein biosynthesis (signal peptide cleavage) (protein modification) in Prevotella micans F0438.
